16S rRNA modification in Oenococcus oeni PSU-1

Genome GCF_000014385.1 (Bacilli); 11 of 16 orthologous groups present.

- RsmA, 16S rRNA A1518 and A1519 N6-dimethyltransferase RsmA/KsgA/DIM1 (COG0030; EC 2.1.1.182): OEOE_RS07470 (WP_011677763.1, 292 aa)
  adenosine(1518)/adenosine(1519) in 16S rRNA + 4 S-adenosyl-L-methionine = N(6)-dimethyladenosine(1518)/N(6)-dimethyladenosine(1519) in 16S rRNA + 4 S-adenosyl-L-homocysteine + 4 H(+)
- RsmB, 16S rRNA C967 or C1407 C5-methylase, RsmB/RsmF family (COG0144; EC 2.1.1.176): OEOE_RS05305 (WP_002823236.1, 458 aa)
  cytidine(967) in 16S rRNA + S-adenosyl-L-methionine = 5-methylcytidine(967) in 16S rRNA + S-adenosyl-L-homocysteine + H(+)
- RsmC, 16S rRNA G1207 or 23S rRNA G1835 methylase RsmC/RlmG (COG2813; EC 2.1.1.172;EC 2.1.1.174): OEOE_RS06815 (WP_011677704.1, 204 aa)
  guanosine(1207) in 16S rRNA + S-adenosyl-L-methionine = N(2)-methylguanosine(1207) in 16S rRNA + S-adenosyl-L-homocysteine + H(+); guanosine(1835) in 23S rRNA + S-adenosyl-L-methionine = N(2)-methylguanosine(1835) in 23S rRNA + S-adenosyl-L-homocysteine + H(+)
- RsmD, 16S rRNA G966 N2-methylase RsmD (COG0742; EC 2.1.1.171): OEOE_RS06075 (WP_002823425.1, 186 aa)
  guanosine(966) in 16S rRNA + S-adenosyl-L-methionine = N(2)-methylguanosine(966) in 16S rRNA + S-adenosyl-L-homocysteine + H(+)
- RsmE, 16S rRNA U1498 N3-methylase RsmE (COG1385; EC 2.1.1.193): OEOE_RS02790 (WP_002818443.1, 253 aa)
  uridine(1498) in 16S rRNA + S-adenosyl-L-methionine = N(3)-methyluridine(1498) in 16S rRNA + S-adenosyl-L-homocysteine + H(+)
- RsmG, 16S rRNA G527 N7-methylase RsmG (COG0357; EC 2.1.1.170): OEOE_RS00515 (WP_002818025.1, 242 aa)
  guanosine(527) in 16S rRNA + S-adenosyl-L-methionine = N(7)-methylguanosine(527) in 16S rRNA + S-adenosyl-L-homocysteine
- RmsH, 16S rRNA C1402 N4-methylase RsmH (COG0275; EC 2.1.1.199): OEOE_RS05540 (WP_002818996.1, 314 aa)
  cytidine(1402) in 16S rRNA + S-adenosyl-L-methionine = N(4)-methylcytidine(1402) in 16S rRNA + S-adenosyl-L-homocysteine + H(+)
- RsmI, 16S rRNA C1402 (ribose-2'-O) methylase RsmI (COG0313; EC 2.1.1.198): OEOE_RS06765 (WP_011677700.1, 287 aa)
  cytidine(1402) in 16S rRNA + S-adenosyl-L-methionine = 2'-O-methylcytidine(1402) in 16S rRNA + S-adenosyl-L-homocysteine + H(+)
- RimM, 16S rRNA maturation factor RimM (COG0806): OEOE_RS03835 (WP_002818686.1, 166 aa)
- RsuA, 16S rRNA U516 or 23S rRNA U2605 pseudouridylate synthase RsuA (COG1187; EC 5.4.99.19): OEOE_RS04830 (WP_011677605.1, 237 aa)
  uridine(516) in 16S rRNA = pseudouridine(516) in 16S rRNA
- YbeY, 16S rRNA maturation RNase YbeY (COG0319): OEOE_RS04740 (WP_002820480.1, 153 aa)
Not found in this genome: IMP4 (COG2136), Nop10 (COG2260), Tsr3 (COG2042), GAR1 (COG3277), RlmE (COG0293)
